Pathway: Pantothenate and CoA biosynthesis - Paracoccus albus
KEGG pathway pals00770
Organism: Paracoccus albus (Prokaryotes > Bacteria > Alphaproteobacteria > Paracoccus)
Derived from the reference map by orthology, which does not show that the pathway is active here.
Class: Metabolism > Metabolism of cofactors and vitamins

## Coenzyme A biosynthesis, pantothenate => CoA (module M00120, complete in this genome)
1) Pantothenate => D-4'-Phosphopantothenate. ATP + Pantothenate <=> ADP + D-4'-Phosphopantothenate (R03018, EC 2.7.1.33). Catalysed by type III pantothenate kinase: PAF20_02010.
2) D-4'-Phosphopantothenate => (R)-4'-Phosphopantothenoyl-L-cysteine. CTP + D-4'-Phosphopantothenate + L-Cysteine <=> CMP + Diphosphate + (R)-4'-Phosphopantothenoyl-L-cysteine (R04231, EC 6.3.2.5). Catalysed by phosphopantothenoylcysteine decarboxylase / phosphopantothenate---cysteine ligase: coaBC (PAF20_04860).
3) (R)-4'-Phosphopantothenoyl-L-cysteine => Pantetheine 4'-phosphate. (R)-4'-Phosphopantothenoyl-L-cysteine <=> Pantetheine 4'-phosphate + CO2 (R03269, EC 4.1.1.36). Catalysed by phosphopantothenoylcysteine decarboxylase / phosphopantothenate---cysteine ligase: coaBC.
4) Pantetheine 4'-phosphate <=> Dephospho-CoA. ATP + Pantetheine 4'-phosphate <=> Diphosphate + Dephospho-CoA (R03035, EC 2.7.7.3). Catalysed by pantetheine-phosphate adenylyltransferase: coaD (PAF20_11835).
5) Dephospho-CoA => CoA. ATP + Dephospho-CoA <=> ADP + CoA (R00130, EC 2.7.1.24). Catalysed by dephospho-CoA kinase: coaE (PAF20_15005).

## Pyrimidine degradation, uracil => beta-alanine, thymine => 3-aminoisobutanoate (module M00046, complete in this genome)
1) Uracil <=> 5,6-Dihydrouracil. 5,6-Dihydrouracil + NAD+ <=> Uracil + NADH + H+ (R00977, EC 1.3.1.1). Catalysed by dihydropyrimidine dehydrogenase (NAD+) subunit PreT: PAF20_07335; dihydropyrimidine dehydrogenase (NAD+) subunit PreA: preA (PAF20_07330).
2) 5,6-Dihydrouracil => 3-Ureidopropionate. 5,6-Dihydrouracil + H2O <=> 3-Ureidopropionate (R02269, EC 3.5.2.2). Catalysed by dihydropyrimidinase: hydA (PAF20_07315).
3) 3-Ureidopropionate => beta-Alanine. 3-Ureidopropionate + H2O <=> beta-Alanine + CO2 + Ammonia (R00905, EC 3.5.1.6). Catalysed by beta-ureidopropionase / N-carbamoyl-L-amino-acid hydrolase: PAF20_07320, PAF20_07425, PAF20_17350.
4) New starting compound: Thymine => (R)-5,6-Dihydrothymine. (R)-5,6-Dihydrothymine + NAD+ <=> Thymine + NADH + H+ (R11026, EC 1.3.1.1). Catalysed by dihydropyrimidine dehydrogenase (NAD+) subunit PreT: PAF20_07335; dihydropyrimidine dehydrogenase (NAD+) subunit PreA: preA.
5) (R)-5,6-Dihydrothymine => (R)-3-Ureidoisobutyrate. (R)-5,6-Dihydrothymine + H2O <=> (R)-3-Ureidoisobutyrate (R03055, EC 3.5.2.2). Catalysed by dihydropyrimidinase: hydA.
6) (R)-3-Ureidoisobutyrate => (R)-3-Amino-2-methylpropanoate. (R)-3-Ureidoisobutyrate + H2O <=> (R)-3-Amino-2-methylpropanoate + CO2 + Ammonia (R04666, EC 3.5.1.6). Catalysed by beta-ureidopropionase / N-carbamoyl-L-amino-acid hydrolase: PAF20_07320, PAF20_07425, PAF20_17350.

## Further reactions
* L-Valine <=> 3-Methyl-2-oxobutanoic acid. L-Valine + 2-Oxoglutarate <=> 3-Methyl-2-oxobutanoic acid + L-Glutamate (R01214, EC 2.6.1.42). Catalysed by branched-chain amino acid aminotransferase: PAF20_04845, PAF20_13780.
* 3-Aminopropanal => beta-Alanine. 3-Aminopropanal + NAD+ + H2O <=> beta-Alanine + NADH + H+ (R00904, EC 1.2.1.3). Catalysed by aldehyde dehydrogenase (NAD+): PAF20_00620, PAF20_06765, PAF20_14255.
* Pantetheine 4'-phosphate <=> Dephospho-CoA. Dephospho-CoA + H2O <=> Pantetheine 4'-phosphate + AMP (R03036, EC 3.6.1.9). Catalysed by nucleoside triphosphate diphosphatase: mazG (PAF20_02030).
* CoA + Apo-[acyl-carrier protein] => Acyl-carrier protein + Adenosine 3',5'-bisphosphate. CoA + Apo-[acyl-carrier protein] <=> Adenosine 3',5'-bisphosphate + Acyl-carrier protein (R01625, EC 2.7.8.7). Catalysed by holo-[acyl-carrier protein] synthase: acpS (PAF20_16210).
* Pyruvate => (S)-2-Acetolactate. (S)-2-Acetolactate + CO2 <=> 2 Pyruvate (R00226, EC 2.2.1.6). Catalysed by acetolactate synthase I/II/III large subunit: PAF20_02610, PAF20_12275, PAF20_17600; acetolactate synthase I/III small subunit: ilvN (PAF20_12280).
* (S)-2-Acetolactate => (R)-2,3-Dihydroxy-3-methylbutanoate. (R)-2,3-Dihydroxy-3-methylbutanoate + NADP+ <=> (S)-2-Acetolactate + NADPH + H+ (R04439, EC 1.1.1.86). Catalysed by ketol-acid reductoisomerase: ilvC (PAF20_09290).
* (R)-2,3-Dihydroxy-3-methylbutanoate => 3-Methyl-2-oxobutanoic acid. (R)-2,3-Dihydroxy-3-methylbutanoate <=> 3-Methyl-2-oxobutanoic acid + H2O (R04441, EC 4.2.1.9). Catalysed by dihydroxy-acid dehydratase: ilvD (PAF20_04155).
* Pantetheine => Pantetheine 4'-phosphate. ATP + Pantetheine <=> ADP + Pantetheine 4'-phosphate (R02971, EC 2.7.1.33). Catalysed by type III pantothenate kinase: PAF20_02010.
* N-((R)-Pantothenoyl)-L-cysteine => (R)-4'-Phosphopantothenoyl-L-cysteine. ATP + N-((R)-Pantothenoyl)-L-cysteine <=> ADP + (R)-4'-Phosphopantothenoyl-L-cysteine (R04391, EC 2.7.1.33). Catalysed by type III pantothenate kinase: PAF20_02010.

## Compounds on the reference map, across all species
CoA; Pyruvate; L-Aspartate; Adenosine 3',5'-bisphosphate; L-Cysteine; beta-Alanine; Uracil; 3-Methyl-2-oxobutanoic acid; L-Valine; Acyl-carrier protein; 5,6-Dihydrouracil; (R)-Pantoate; Spermine; Pantetheine; Pantothenate; Dephospho-CoA; 2-Dehydropantoate; (R)-4-Dehydropantoate; (R)-3,3-Dimethylmalate; Pantetheine 4'-phosphate; 3-Ureidopropionate; D-4'-Phosphopantothenate; Apo-[acyl-carrier protein]; N-((R)-Pantothenoyl)-L-cysteine; (R)-2,3-Dihydroxy-3-methylbutanoate; (R)-4'-Phosphopantothenoyl-L-cysteine; 3-Aminopropanal; Pantothenol; (S)-2-Acetolactate; (R)-4-Phosphopantoate

## Modules complete in this genome
* Valine/isoleucine biosynthesis, pyruvate => valine / 2-oxobutanoate => isoleucine (M00019)
* Pyrimidine degradation, uracil => beta-alanine, thymine => 3-aminoisobutanoate (M00046)
* Coenzyme A biosynthesis, pantothenate => CoA (M00120)

## Related pathways
* Glycolysis / Gluconeogenesis; Pyrimidine metabolism; Alanine, aspartate and glutamate metabolism; Cysteine and methionine metabolism; Arginine and proline metabolism; beta-Alanine metabolism; Propanoate metabolism
